Pentose phosphate pathway in Paenibacillus piri

Class: Carbohydrate degradation. Proteins placed by automatic annotation (unreviewed entries).

Sub-pathway: D-ribose 5-phosphate from D-ribulose 5-phosphate (non-oxidative stage)
Step 1 of 1: ribose-5-phosphate isomerase (EC 5.3.1.6). Genes: rpiA (E1757_08215, A0A4R5KX76)
  aldehydo-D-ribose 5-phosphate = D-ribulose 5-phosphate [RHEA:14657]

Sub-pathway: D-glyceraldehyde 3-phosphate and beta-D-fructose 6-phosphate from D-ribose 5-phosphate and D-xylulose 5-phosphate (non-oxidative stage)
Step 2 of 3: transaldolase (EC 2.2.1.2). Genes: fsa (E1757_29000, A0A4R5KC28), fsa (E1757_19210, A0A4R5KLS7)
  D-sedoheptulose 7-phosphate + D-glyceraldehyde 3-phosphate = D-erythrose 4-phosphate + beta-D-fructose 6-phosphate [RHEA:17053]

Sub-pathway: D-ribulose 5-phosphate from D-glucose 6-phosphate (oxidative stage)
Step 1 of 3: glucose-6-phosphate dehydrogenase (NADP(+)) (EC 1.1.1.49); glucose-6-phosphate dehydrogenase [NAD(P)(+)] (EC 1.1.1.363). Genes: zwf (E1757_31370, A0A4R5K9K4)
  D-glucose 6-phosphate + NADP(+) = 6-phospho-D-glucono-1,5-lactone + NADPH + H(+) [RHEA:15841]
Step 3 of 3: phosphogluconate dehydrogenase (NADP(+)-dependent, decarboxylating) (EC 1.1.1.44). Genes: gndA (E1757_15800, A0A4R5KLU6)
  6-phospho-D-gluconate + NADP(+) = D-ribulose 5-phosphate + CO2 + NADPH [RHEA:10116]
